CTP biosynthesis via de novo pathway in Dothidotthia symphoricarpi CBS 119687

Class: Pyrimidine metabolism. Proteins placed by automatic annotation (unreviewed entries).

Sub-pathway: CTP from UDP
Step 2 of 2: CTP synthase (glutamine hydrolyzing) (EC 6.3.4.2). Genes: P153DRAFT_89347 (A0A6A6A2Q2)
  UTP + L-glutamine + ATP + H2O = CTP + L-glutamate + ADP + phosphate + 2 H(+) [RHEA:26426]
